Pathway: Quorum sensing - Helicovermis profundi
KEGG pathway hprf02024
Organism: Helicovermis profundi (Prokaryotes > Bacteria > Clostridia > Helicovermis)
The steps and any description are KEGG's general ones. This genome's genes are matched to them by orthology.
Class: Cellular Processes > Cellular community - prokaryotes

Genes
- hfq (HLPR_13960): RNA chaperone Hfq [K03666]
- trpE (HLPR_11900): anthranilate synthase component I [K01657; EC 4.1.3.27]
- HLPR_20770: ABC transporter substrate-binding protein [K02055]
- HLPR_21420: ABC transporter substrate-binding protein [K02055]
- HLPR_21400: ABC transporter permease subunit [K02053]
- HLPR_21410: ABC transporter permease subunit [K02054]
- wtpC (HLPR_14140): tungstate ABC transporter ATP-binding protein WtpC [K02052]
- HLPR_21390: ABC transporter ATP-binding protein [K02052]
- HLPR_01010: ABC transporter substrate-binding protein [K01999]
- HLPR_01020: branched-chain amino acid ABC transporter permease [K01997]
- HLPR_01030: branched-chain amino acid ABC transporter permease [K01998]
- HLPR_01040: ABC transporter ATP-binding protein [K01995]
- HLPR_01050: ABC transporter ATP-binding protein [K01996]
- HLPR_23020: long-chain fatty acid--CoA ligase [K01897; EC 6.2.1.3]
- ribD (HLPR_18600): bifunctional diaminohydroxyphosphoribosylaminopyrimidine deaminase/5-amino-6-(5-phosphoribosylamino)uracil reductase RibD [K11752; EC 3.5.4.26, 1.1.1.193]
- HLPR_08690: DMT family transporter [K09936]
- HLPR_09980: hypothetical protein [K15580]
- HLPR_09770: ABC transporter permease [K15581]
- oppB (HLPR_09940): oligopeptide ABC transporter permease OppB [K15581]
- HLPR_09780: ABC transporter permease [K15582]
- HLPR_09950: hypothetical protein [K15582]
- HLPR_09790: ABC transporter ATP-binding protein [K15583]
- HLPR_09960: ABC transporter ATP-binding protein [K15583]
- HLPR_09800: ATP-binding cassette domain-containing protein [K10823]
- HLPR_09970: dipeptide ABC transporter ATP-binding protein [K10823]
- HLPR_16370: peptidase domain-containing ABC transporter [K20344]
- HLPR_04080: ABC transporter substrate-binding protein [K02035]
- HLPR_04710: ABC transporter substrate-binding protein [K02035]
- HLPR_09760: peptide ABC transporter substrate-binding protein [K02035]
- HLPR_21320: ABC transporter substrate-binding protein [K02035]
- HLPR_03800: ABC transporter permease [K02033]
- HLPR_04090: ABC transporter permease [K02033]
- HLPR_04670: ABC transporter permease [K02033]
- HLPR_21310: ABC transporter permease [K02033]
- HLPR_03810: ABC transporter permease [K02034]
- HLPR_04100: ABC transporter permease subunit [K02034]
- HLPR_04680: ABC transporter permease [K02034]
- HLPR_21300: ABC transporter permease [K02034]
- HLPR_03770: ABC transporter ATP-binding protein [K02031]
- HLPR_04110: ABC transporter ATP-binding protein [K02031]
- HLPR_04690: ABC transporter ATP-binding protein [K02031]
- HLPR_21290: ABC transporter ATP-binding protein [K02031]
- HLPR_03780: dipeptide ABC transporter ATP-binding protein [K02032]
- HLPR_04120: ATP-binding cassette domain-containing protein [K02032]
- HLPR_04700: ATP-binding cassette domain-containing protein [K02032]
- HLPR_21280: ATP-binding cassette domain-containing protein [K02032]
- HLPR_27830: YidC/Oxa1 family membrane protein insertase [K03217]
- HLPR_24730: hypothetical protein [K03073]
- secG (HLPR_10820): preprotein translocase subunit SecG [K03075]
- secY (HLPR_24380): preprotein translocase subunit SecY [K03076]
- yajC (HLPR_14580): preprotein translocase subunit YajC [K03210]
- secA (HLPR_02390): preprotein translocase subunit SecA [K03070; EC 7.4.2.8]
- ftsY (HLPR_17340): signal recognition particle-docking protein FtsY [K03110]
- ffh (HLPR_17320): signal recognition particle protein [K03106; EC 3.6.5.4]
- HLPR_00480: response regulator transcription factor [K07692]
- spo0A (HLPR_13350): sporulation transcription factor Spo0A [K07699]
